One subsystem of EMBL GEMs Robiginitalea biformata HTCC2501, a genome-scale metabolic model of Robiginitalea biformata HTCC2501: 4 reactions and 3 genes.
The model file names no subsystems; reactions are grouped by the subsystem or pathway that their identifiers have in BiGG, VMH, KEGG or MetaCyc, so a group may be only a fragment of its pathway.

1. Fatty acid  CoA ligase  hexadecanoate, EC 6.2.1.3
   ATP + CoA + Hexadecanoate (n-C16:0) => AMP + Palmitoyl-CoA (n-C16:0CoA) + Diphosphate  (cytosol)
   Genes: WP_015753802.1 or WP_015755098.1 or WP_015755278.1

2. Fatty acid  CoA ligase  hexadecenoate
   ATP + CoA + Hexadecenoate (n-C16:1) => AMP + Hexadecenoyl-CoA (n-C16:1CoA) + Diphosphate  (cytosol)
   Genes: WP_015753802.1 or WP_015755098.1

3. Fatty acid  CoA ligase  octadecanoate, EC 6.2.1.3
   ATP + CoA + Octadecanoate (n-C18:0) => AMP + Diphosphate + Stearoyl-CoA (n-C18:0CoA)  (cytosol)

4. Fatty acid  CoA ligase  octadecenoate
   ATP + CoA + Octadecenoate (n-C18:1) => AMP + Octadecenoyl-CoA (n-C18:1CoA) + Diphosphate  (cytosol)
   Genes: WP_015753802.1 or WP_015755098.1

Subsystem: Fatty acid activation